Isopentenyl diphosphate biosynthesis via DXP pathway in Rhodosalinus halophilus

Class: Isoprenoid biosynthesis. Proteins placed by automatic annotation (unreviewed entries).

Sub-pathway: isopentenyl diphosphate from 1-deoxy-D-xylulose 5-phosphate
Step 1 of 6: 1-deoxy-D-xylulose-5-phosphate reductoisomerase (EC 1.1.1.267). Genes: dxr (DRV85_10605, A0A365U8D4)
  2-C-methyl-D-erythritol 4-phosphate + NADP(+) = 1-deoxy-D-xylulose 5-phosphate + NADPH + H(+) [RHEA:13717]
Step 3 of 6: 4-(cytidine 5'-diphospho)-2-C-methyl-D-erythritol kinase (EC 2.7.1.148). Genes: ispE (DRV85_08375, A0A365U9L5)
  4-CDP-2-C-methyl-D-erythritol + ATP = 4-CDP-2-C-methyl-D-erythritol 2-phosphate + ADP + H(+) [RHEA:18437]
Step 4 of 6: 2-C-methyl-D-erythritol 2,4-cyclodiphosphate synthase (EC 4.6.1.12); 2-C-methyl-D-erythritol 4-phosphate cytidylyltransferase (EC 2.7.7.60). Genes: ispDF (DRV85_10475, A0A365U943)
  4-CDP-2-C-methyl-D-erythritol 2-phosphate = 2-C-methyl-D-erythritol 2,4-cyclic diphosphate + CMP [RHEA:23864]
  2-C-methyl-D-erythritol 4-phosphate + CTP + H(+) = 4-CDP-2-C-methyl-D-erythritol + diphosphate [RHEA:13429]
Step 5 of 6: (E)-4-hydroxy-3-methylbut-2-enyl-diphosphate synthase (flavodoxin) (EC 1.17.7.3). Genes: ispG (DRV85_03120, A0A365UCS9)
  (2E)-4-hydroxy-3-methylbut-2-enyl diphosphate + oxidized [flavodoxin] + H2O + 2 H(+) = 2-C-methyl-D-erythritol 2,4-cyclic diphosphate + reduced [flavodoxin] [RHEA:43604]
Step 6 of 6: 4-hydroxy-3-methylbut-2-enyl diphosphate reductase (EC 1.17.7.4). Genes: ispH (DRV85_08430, A0A365U9V5)
  isopentenyl diphosphate + 2 oxidized [2Fe-2S]-[ferredoxin] + H2O = (2E)-4-hydroxy-3-methylbut-2-enyl diphosphate + 2 reduced [2Fe-2S]-[ferredoxin] + 2 H(+) [RHEA:24488]
  dimethylallyl diphosphate + 2 oxidized [2Fe-2S]-[ferredoxin] + H2O = (2E)-4-hydroxy-3-methylbut-2-enyl diphosphate + 2 reduced [2Fe-2S]-[ferredoxin] + 2 H(+) [RHEA:24825]
